Organism: Bifidobacterium pullorum subsp. gallinarum. Proteins placed by automatic annotation (unreviewed entries).

Other members. Genes: BIGA_0752 (A0A087ARB2)

Pathway: sucrose metabolism (glycan biosynthesis) in Bifidobacterium pullorum subsp. gallinarum.
